Acylcarnitine 18-methylnonadecanoylcarnitine (SMP0123703, PW125159)

Organism: Homo sapiens
Category: Metabolic

Description
18-methylnonadecanoylcarnitine is an acylcarnitine. The general role of acylcarnitines is to transport acyl-groups, organic acids and fatty acids, from the cytoplasm into the mitochondria so that they can be broken down to produce energy. As part of this process, 18-methylnonadecanoic acid is first transported into the cell via the long-chain fatty acid transport protein 1 (FATP1). Once inside the cell it undergoes a reaction to form an acyl-CoA derivative called 18-methylnonadecanoyl-CoA. This reaction is facilitated by the long-chain fatty-acid CoA ligase 1 protein, which adds a CoA moiety to appropriate acyl groups. Many acyl-CoA groups will then further react with other zwitterionic compounds such as carnitine (to form acylcarnitines) and amino acids (to form acyl amides). The carnitine needed to form acylcarnitines inside the cell is transported into the cell by the organic cation/carnitine transporter 2. In forming an acylcarnitine derivative, 18-methylnonadecanoyl-CoA reacts with L-carnitine to form 18-methylnonadecanoylcarnitine. This reaction is catalyzed by carnitine O-palmitoyltransferase. This enzyme resides in the mitochondrial outer membrane. While this reaction takes place, the 18-methylnonadecanoylcarnitine is moved into the mitochondrial intermembrane space. Following the reaction, the newly synthesized acylcarnitine is transported into the mitochondrial matrix by a mitochondrial carnitine/acylcarnitine carrier protein found in the mitochondrial inner membrane. Once in the matrix, 18-methylnonadecanoylcarnitine can react with the carnitine O-palmitoyltransferase 2 enzyme found in the mitochondrial inner membrane to once again form 18-methylnonadecanoyl-CoA and L-carnitine. 18-methylnonadecanoyl-CoA then enters into the mitochondrial beta-oxidation pathway to form aceytl-CoA. Acetyl-CoA can go on to enter the TCA cycle, or it can react with L-carnitine to form L-acetylcarnitine in a reaction catalyzed by Carnitine O-acetyltransferase. This reaction can occur in both directions, and L-acetylcarnitine and CoA can react to form acetyl-CoA and L-carnitine in certain circumstances. Finally, acetyl-CoA in the cytosol can be catalyzed by acetyl-CoA carboxylase 1 to form malonyl-CoA, which inhibits the action of carnitine O-palmitoyltransferase 1, thereby preventing 18-methylnonadecanoylcarnitine from forming and thereby preventing it from being transported into the mitochondria.

Reactions among these elements
1. Malonyl-CoA => Acetyl-CoA + Carbon dioxide; enzyme: Malonyl-CoA decarboxylase, mitochondrial (MLYCD)
2. Acetyl-CoA + L-Carnitine <=> L-Acetylcarnitine + Coenzyme A; enzyme: Carnitine O-acetyltransferase (CRAT)
3. L-Acetylcarnitine + L-Carnitine => Acetyl-CoA + Coenzyme A; enzyme: Carnitine O-acetyltransferase (CRAT)
4. Acetyl-CoA => Malonyl-CoA; enzyme: Acetyl-CoA carboxylase 1 (ACACA)

Proteins
Carnitine O-palmitoyltransferase 1, liver isoform (CPT1A, P50416); Long-chain fatty acid transport protein 1 (SLC27A1, Q6PCB7); Mitochondrial carnitine/acylcarnitine carrier protein (SLC25A20, O43772); Long-chain-fatty-acid--CoA ligase 1 (ACSL1, P33121); Acetyl-CoA carboxylase 1 (ACACA, Q13085); Malonyl-CoA decarboxylase, mitochondrial (MLYCD, O95822); Carnitine O-palmitoyltransferase 2, mitochondrial (CPT2, P23786); Carnitine O-acetyltransferase (CRAT, P43155); Transporter

Genes in the diagram
SLC22A5

Compounds and other labels in the diagram
Acetyl-CoA; Adenosine monophosphate; Adenosine triphosphate; Biotin; Carbon dioxide; Coenzyme A; Fatty Acids; L-Acetylcarnitine; L-Carnitine; Magnesium; Malonyl-CoA; Manganese; Pyrophosphate

References
PMID 1607358, PMID 8584017, PMID 14702039, PMID 12189492, PMID 7892212